Organism: Streptomyces qinglanensis. Proteins placed by automatic annotation (unreviewed entries).

Sub-pathway: 5-aminolevulinate from L-glutamyl-tRNA(Glu)
Step 1 of 2: glutamyl-tRNA reductase (EC 1.2.1.70). Genes: hemA (SAMN05421870_12413, A0A1H9WXW6)
  (S)-4-amino-5-oxopentanoate + tRNA(Glu) + NADP(+) = L-glutamyl-tRNA(Glu) + NADPH + H(+) [RHEA:12344]
Step 2 of 2: glutamate-1-semialdehyde 2,1-aminomutase (EC 5.4.3.8). Genes: hemL (SAMN05421870_120123, A0A1H9WTZ0)
  (S)-4-amino-5-oxopentanoate = 5-aminolevulinate [RHEA:14265]

Sub-pathway: coproporphyrinogen-III from 5-aminolevulinate
Step 1 of 4: porphobilinogen synthase (EC 4.2.1.24). Genes: SAMN05421870_12410 (A0A1H9WX41)
  2 5-aminolevulinate = porphobilinogen + 2 H2O + H(+) [RHEA:24064]
Step 4 of 4: uroporphyrinogen decarboxylase (EC 4.1.1.37). Genes: hemE (SAMN05421870_104109, A0A1H9RWF8)
  uroporphyrinogen III + 4 H(+) = coproporphyrinogen III + 4 CO2 [RHEA:19865]

Pathway: protoporphyrin-IX biosynthesis (porphyrin-containing compound metabolism) in Streptomyces qinglanensis.
